Nucleotide interconversion in Victivallis vadensis MGYG HGUT 02473
Subsystem of AGORA2 Victivallis vadensis MGYG HGUT 02473, a genome-scale metabolic model of Victivallis vadensis MGYG HGUT 02473, version 2.01. It holds 36 reactions and 26 genes.

reaction | equation | compartment | EC | gene rule | PMID
ADD: adenine deaminase | Adenine + H2O + H+ -> Hypoxanthine + Ammonium | cytosol | 3.5.4.2 | Victivallis_vadensis_MGYG_HGUT_02473__.RAST.CDS.1356 | -
ADK1: Adenylate Kinase | AMP + ATP <-> 2 ADP | cytosol | 2.7.4.3 | Victivallis_vadensis_MGYG_HGUT_02473__.RAST.CDS.2950 | -
ADNCYC: Adenylate Cyclase | ATP -> 3,5-cyclic AMP(1-) + Diphosphate | cytosol | 4.6.1.1 | (Victivallis_vadensis_MGYG_HGUT_02473__.RAST.CDS.2721 or Victivallis_vadensis_MGYG_HGUT_02473__.RAST.CDS.498 or Victivallis_vadensis_MGYG_HGUT_02473__.RAST.CDS.2003 or Victivallis_vadensis_MGYG_HGUT_02473__.RAST.CDS.3251) or (Victivallis_vadensis_MGYG_HGUT_02473__.RAST.CDS.3251 or Victivallis_vadensis_MGYG_HGUT_02473__.RAST.CDS.2721 or Victivallis_vadensis_MGYG_HGUT_02473__.RAST.CDS.498 or Victivallis_vadensis_MGYG_HGUT_02473__.RAST.CDS.2003) | -
ADPRDP: ADPribose Diphosphatase | ADPribose + H2O -> AMP + 2 H+ + alpha-D-Ribose 5-phosphate | cytosol | 3.6.1.13 | Victivallis_vadensis_MGYG_HGUT_02473__.RAST.CDS.1331 | -
ADSS: Adenylosuccinate Synthase | L-aspartate + GTP + IMP -> N6-(1,2-Dicarboxyethyl)-AMP + GDP + 2 H+ + phosphate | cytosol | 6.3.4.4 | Victivallis_vadensis_MGYG_HGUT_02473__.RAST.CDS.1121 or Victivallis_vadensis_MGYG_HGUT_02473__.RAST.CDS.1120 | -
BPNT: 3, 5-Bisphosphate Nucleotidase | H2O + adenosine 3,5-bismonophosphate(4-) -> AMP + phosphate | cytosol | 3.1.3.7, 3.1.3.97 | - | -
CYTK1: Cytidylate Kinase (CMP) | ATP + CMP <-> ADP + CDP | cytosol | 2.7.4.14, 2.7.4.25 | Victivallis_vadensis_MGYG_HGUT_02473__.RAST.CDS.2128 or Victivallis_vadensis_MGYG_HGUT_02473__.RAST.CDS.1883 | -
NDPK3: Nucleoside-Diphosphate Kinase (ATP:CDP) | ATP + CDP <-> ADP + CTP | cytosol | 2.7.4.6 | Victivallis_vadensis_MGYG_HGUT_02473__.RAST.CDS.2499 | -
RNTR3: ribonucleoside-triphosphate reductase (CTP) | CTP + Reduced thioredoxin -> dCTP + H2O + Oxidized thioredoxin | cytosol | 1.17.4.2 | Victivallis_vadensis_MGYG_HGUT_02473__.RAST.CDS.3989 or Victivallis_vadensis_MGYG_HGUT_02473__.RAST.CDS.419 or Victivallis_vadensis_MGYG_HGUT_02473__.RAST.CDS.3897 | -
NDPK7: Nucleoside-Diphosphate Kinase (ATP:dCDP) | ATP + dCDP <-> ADP + dCTP | cytosol | 2.7.4.6 | Victivallis_vadensis_MGYG_HGUT_02473__.RAST.CDS.2499 | -
CYTK2: Cytidylate Kinase (dCMP) | ATP + dCMP <-> ADP + dCDP | cytosol | 2.7.4.13, 2.7.4.14, 2.7.4.25 | Victivallis_vadensis_MGYG_HGUT_02473__.RAST.CDS.2128 or Victivallis_vadensis_MGYG_HGUT_02473__.RAST.CDS.1883 | -
DGK1: Deoxyguanylate Kinase (dGMP:ATP) | ATP + dGMP <-> ADP + dGDP | cytosol | 2.7.4.12, 2.7.4.13, 2.7.4.8 | Victivallis_vadensis_MGYG_HGUT_02473__.RAST.CDS.1418 or Victivallis_vadensis_MGYG_HGUT_02473__.RAST.CDS.2471 | -
NDPK5: Nucleoside-Diphosphate Kinase (ATP:dGDP) | ATP + dGDP <-> ADP + dGTP | cytosol | 2.7.4.6 | Victivallis_vadensis_MGYG_HGUT_02473__.RAST.CDS.2499 | -
NTPTP1: Nucleoside triphosphate tripolyhydrolase | dGTP + H2O -> Deoxyguanosine + triphosphate(5-) | cytosol | 3.1.5.1 | Victivallis_vadensis_MGYG_HGUT_02473__.RAST.CDS.1643 | -
ADK2: adenylate kinase (Inorganic triphosphate) | AMP + triphosphate(5-) <-> ADP + Diphosphate | cytosol | 2.7.4.3 | Victivallis_vadensis_MGYG_HGUT_02473__.RAST.CDS.2950 | -
DTMPK: DTMP Kinase | ATP + dTMP -> ADP + dTDP | cytosol | 2.7.4.12, 2.7.4.13, 2.7.4.9 | Victivallis_vadensis_MGYG_HGUT_02473__.RAST.CDS.2678 | -
NDPK4: Nucleoside-Diphosphate Kinase (ATP:dTDP) | ATP + dTDP <-> ADP + dTTP | cytosol | 2.7.4.6 | Victivallis_vadensis_MGYG_HGUT_02473__.RAST.CDS.2499 | -
GNNUC: Guanosine ribohydrolase | Guanosine + H2O -> Guanine + D-ribose | cytosol | 3.2.2.1 | Victivallis_vadensis_MGYG_HGUT_02473__.RAST.CDS.4053 or Victivallis_vadensis_MGYG_HGUT_02473__.RAST.CDS.2271 or Victivallis_vadensis_MGYG_HGUT_02473__.RAST.CDS.3207 | -
IMPD: IMP Dehydrogenase | H2O + IMP + NAD+ -> H+ + NADH + Xanthosine 5-phosphate | cytosol | 1.1.1.205 | Victivallis_vadensis_MGYG_HGUT_02473__.RAST.CDS.3801 | -
GMPS2: GMP Synthase | ATP + L-glutamine + H2O + Xanthosine 5-phosphate -> AMP + L-glutamate + GMP + 2 H+ + Diphosphate | cytosol | 6.3.5.2 | Victivallis_vadensis_MGYG_HGUT_02473__.RAST.CDS.2062 or Victivallis_vadensis_MGYG_HGUT_02473__.RAST.CDS.2201 | -
GK1: Guanylate Kinase (GMP:ATP) | ATP + GMP <-> ADP + GDP | cytosol | 2.7.4.8 | Victivallis_vadensis_MGYG_HGUT_02473__.RAST.CDS.1418 or Victivallis_vadensis_MGYG_HGUT_02473__.RAST.CDS.2471 | -
GK2: guanylate kinase (GMPdATP) | dATP + GMP <-> dADP + GDP | cytosol | 2.7.4.8 | Victivallis_vadensis_MGYG_HGUT_02473__.RAST.CDS.1418 or Victivallis_vadensis_MGYG_HGUT_02473__.RAST.CDS.2471 | -
NDPK8: Nucleoside-Diphosphate Kinase (ATP:dADP) | ATP + dADP <-> ADP + dATP | cytosol | 2.7.4.6 | Victivallis_vadensis_MGYG_HGUT_02473__.RAST.CDS.2499 | -
r0345: ATP:AMP Phosphotransferase Ec:2.7.4.11 | ATP + dAMP(2-) <-> ADP + dADP | cytosol | 2.7.4.11 | Victivallis_vadensis_MGYG_HGUT_02473__.RAST.CDS.2950 | -
INSH: Inosine hydrolase | H2O + Inosine -> Hypoxanthine + D-ribose | cytosol | 3.2.2.8 | Victivallis_vadensis_MGYG_HGUT_02473__.RAST.CDS.2271 or Victivallis_vadensis_MGYG_HGUT_02473__.RAST.CDS.4053 or Victivallis_vadensis_MGYG_HGUT_02473__.RAST.CDS.3207 | -
NDPK1: Nucleoside-Diphosphate Kinase (ATP:GDP) | ATP + GDP <-> ADP + GTP | cytosol | 2.7.4.6 | Victivallis_vadensis_MGYG_HGUT_02473__.RAST.CDS.2499 | -
NDPK2: Nucleoside-Diphosphate Kinase (ATP:UDP) | ATP + UDP <-> ADP + UTP | cytosol | 2.7.4.6 | Victivallis_vadensis_MGYG_HGUT_02473__.RAST.CDS.2499 | -
CTPS1: CTP Synthase (NH3) | ATP + Ammonium + UTP -> ADP + CTP + 2 H+ + phosphate | cytosol | 6.3.4.2 | Victivallis_vadensis_MGYG_HGUT_02473__.RAST.CDS.575 | -
RNTR4: ribonucleoside-triphosphate reductase (UTP) | Reduced thioredoxin + UTP -> dUTP + H2O + Oxidized thioredoxin | cytosol | 1.17.4.2 | Victivallis_vadensis_MGYG_HGUT_02473__.RAST.CDS.3897 or Victivallis_vadensis_MGYG_HGUT_02473__.RAST.CDS.3989 or Victivallis_vadensis_MGYG_HGUT_02473__.RAST.CDS.419 | -
NDPK6: Nucleoside-Diphosphate Kinase (ATP:dUDP) | ATP + dUDP <-> ADP + dUTP | cytosol | 2.7.4.6 | Victivallis_vadensis_MGYG_HGUT_02473__.RAST.CDS.2499 | -
RNTR1: ribonucleoside-triphosphate reductase (ATP) | ATP + Reduced thioredoxin -> dATP + H2O + Oxidized thioredoxin | cytosol | 1.17.4.2 | Victivallis_vadensis_MGYG_HGUT_02473__.RAST.CDS.3897 or Victivallis_vadensis_MGYG_HGUT_02473__.RAST.CDS.419 or Victivallis_vadensis_MGYG_HGUT_02473__.RAST.CDS.3989 | -
RNTR2: ribonucleoside-triphosphate reductase (GTP) | GTP + Reduced thioredoxin -> dGTP + H2O + Oxidized thioredoxin | cytosol | 1.17.4.2 | Victivallis_vadensis_MGYG_HGUT_02473__.RAST.CDS.3989 or Victivallis_vadensis_MGYG_HGUT_02473__.RAST.CDS.419 or Victivallis_vadensis_MGYG_HGUT_02473__.RAST.CDS.3897 | -
UMPK: UMP Kinase | ATP + UMP <-> ADP + UDP | cytosol | 2.7.4.14, 2.7.4.22, 2.7.4.4 | - | -
XTSNH: Xanthosine hydrolase | H2O + xanthosine -> D-ribose + Xanthine | cytosol | 3.2.2.8 | Victivallis_vadensis_MGYG_HGUT_02473__.RAST.CDS.3207 or Victivallis_vadensis_MGYG_HGUT_02473__.RAST.CDS.2271 or Victivallis_vadensis_MGYG_HGUT_02473__.RAST.CDS.4053 | -
CYTDK3: ITPcytidine 5-phosphotransferase | Cytidine + ITP(3-) -> CMP + H+ + IDP(3-) | cytosol | 2.7.4.14 | Victivallis_vadensis_MGYG_HGUT_02473__.RAST.CDS.2128 or Victivallis_vadensis_MGYG_HGUT_02473__.RAST.CDS.1883 | -
NDPK9: Nucleoside-Diphosphate Kinase (ATP:IDP) | ATP + IDP(3-) <-> ADP + ITP(3-) | cytosol | 2.7.4.6 | Victivallis_vadensis_MGYG_HGUT_02473__.RAST.CDS.2499 | -